A KEGG organism pathway
Organism: Pestalotiopsis fici (Eukaryotes > Fungi > Ascomycetes > Sordariomycetes)
Genes are placed on KEGG's reference pathway by orthology. The organism may not use every step.

Interactions and regulation (reference wiring, genes placed by orthology)
  PFICI_12171 [CDC42] activates PFICI_14130 [WASL].
  PFICI_14130 [WASL] activates PFICI_05969 [ACTR2] group (PFICI_05969 [ACTR2], PFICI_03686 [ACTR3], PFICI_09098 [ARPC5], PFICI_02919 [ARPC4], PFICI_11435 [ARPC3], PFICI_00612 [ARPC1A_B], PFICI_02015 [ARPC2]).

Genes
  PFICI_12171: Cell division control protein 42 [K04393]
  PFICI_02285: Ras-related protein ced-10 [K04392]
  PFICI_14130: hypothetical protein [K23612]
  PFICI_05969: Actin-related protein 2 [K17260]
  PFICI_03686: Actin-related protein 3 [K18584]
  PFICI_00612: hypothetical protein [K05757]
  PFICI_02015: hypothetical protein [K05758]
  PFICI_11435: hypothetical protein [K05756]
  PFICI_02919: Actin-related protein 2/3 complex subunit 4 [K05755]
  PFICI_09098: hypothetical protein [K05754]
  PFICI_01936: clathrin heavy chain [K04646]
  PFICI_05077: hypothetical protein [K13728]
  PFICI_07855: hypothetical protein [K04513]
  PFICI_11329: GTP-binding protein rhoA [K04513]

This pathway is Bacterial invasion of epithelial cells - Pestalotiopsis fici.
KEGG pathway pfy05100
Class: Human Diseases > Infectious disease: bacterial
